A KEGG organism pathway
Organism: Pan troglodytes (chimpanzee) (Eukaryotes > Animals > Mammals > Primates)
Projected from a reference pathway through KEGG orthologs, so not all of it need apply to this organism.

[Reaction sequence 1]
1. Lactosylceramide => Globotriaosylceramide. UDP-D-galactose + Lactosylceramide <=> UDP + Globotriaosylceramide (R05960, EC 2.4.1.228). Catalysed by lactosylceramide 4-alpha-galactosyltransferase: A4GALT (470230).
2. Globotriaosylceramide => Globoside. UDP-N-acetyl-D-galactosamine + Globotriaosylceramide <=> UDP + Globoside (R05962, EC 2.4.1.79). Catalysed by galactosylgalactosylglucosylceramide beta-D-acetylgalactosaminyltransferase: B3GALNT1 (460824).

[Further reactions]
Lactosylceramide => iGb3-Cer. UDP-D-galactose + Lactosylceramide <=> UDP + iGb3-Cer (R11320, EC 2.4.1.87). Catalysed by alpha-1,3-galactosyltransferase 2: A3GALT2 (104007284).
iGb3-Cer => iGb4-Cer. UDP-N-acetyl-D-galactosamine + iGb3-Cer <=> UDP + iGb4-Cer (R11321, EC 2.4.1.79). Catalysed by galactosylgalactosylglucosylceramide beta-D-acetylgalactosaminyltransferase: B3GALNT1.
iGb4-Cer => (Gal)2 (GalNAc)2 (Glc)1 (Cer)1. UDP-N-acetyl-D-galactosamine + iGb4-Cer <=> UDP + G02977 (R11322, EC 2.4.1.88). Catalysed by globoside alpha-N-acetylgalactosaminyltransferase: GBGT1 (464823).
Globotriaosylceramide => Lactosylceramide. H2O + Globotriaosylceramide <=> D-Galactose + Lactosylceramide (R05961, EC 3.2.1.22). Catalysed by alpha-galactosidase: GLA (107971043).
Globoside => Globotriaosylceramide. H2O + Globoside <=> N-Acetyl-D-galactosamine + Globotriaosylceramide (R05963, EC 3.2.1.52). Catalysed by hexosaminidase: HEXB (461807), CELF6 (748732).
Globoside => Galactosylgloboside. UDP-D-galactose + Globoside <=> UDP + Galactosylgloboside (R05964, EC 2.4.1.-). Catalysed by beta-1,3-galactosyltransferase 5: B3GALT5 (474117).
(Gal)4 (GalNAc)1 (Glc)1 (GlcNAc)1 (Cer)1 => (Gal)4 (GalNAc)1 (Glc)1 (GlcNAc)1 (LFuc)1 (Cer)1. GDP-L-fucose + G00103 <=> GDP + G00104 (R05904, EC 2.4.1.152). Catalysed by 4-galactosyl-N-acetylglucosaminide 3-alpha-L-fucosyltransferase: FUT9 (449500).
Galactosylgloboside => Monosialylgalactosylgloboside. CMP-N-acetylneuraminate + Galactosylgloboside <=> CMP + Monosialylgalactosylgloboside (R05967, EC 2.4.3.2). Catalysed by beta-galactoside alpha-2,3-sialyltransferase (sialyltransferase 4A): ST3GAL1 (450114); beta-galactoside alpha-2,3-sialyltransferase (sialyltransferase 4B): ST3GAL2 (454214).
Monosialylgalactosylgloboside => V3(NeuAc)2-Gb5Cer. Monosialylgalactosylgloboside + CMP-N-acetylneuraminate <=> V3(NeuAc)2-Gb5Cer + CMP (R13175, EC 2.4.3.8). Catalysed by alpha-N-acetylneuraminate alpha-2,8-sialyltransferase (sialyltransferase 8A): ST8SIA1 (465341).
Galactosylgloboside => Globo-H. GDP-L-fucose + Galactosylgloboside <=> GDP + Globo-H (R05968, EC 2.4.1.69). Catalysed by galactoside 2-L-fucosyltransferase 1/2: FUT2 (468944), FUT1 (468947), SEC1P (104001169).
Globoside => Forssman antigen. UDP-N-acetyl-D-galactosamine + Globoside <=> UDP + Forssman antigen (R05965, EC 2.4.1.88). Catalysed by globoside alpha-N-acetylgalactosaminyltransferase: GBGT1.
Forssman antigen => Globoside. H2O + Forssman antigen <=> N-Acetyl-D-galactosamine + Globoside (R05966, EC 3.2.1.49). Catalysed by alpha-N-acetylgalactosaminidase: NAGA (470279).
Globoside => IV4-alpha-Gal-Gb4Cer. UDP-D-galactose + Globoside <=> UDP + IV4-alpha-Gal-Gb4Cer (R11376, EC 2.4.1.228). Catalysed by lactosylceramide 4-alpha-galactosyltransferase: A4GALT.
IV4-alpha-Gal-Gb4Cer => NORint. UDP-N-acetyl-D-galactosamine + IV4-alpha-Gal-Gb4Cer <=> UDP + NORint (R11379, EC 2.4.1.79). Catalysed by galactosylgalactosylglucosylceramide beta-D-acetylgalactosaminyltransferase: B3GALNT1.
NORint => NOR2 antigen. UDP-D-galactose + NORint <=> UDP + NOR2 antigen (R11377, EC 2.4.1.228). Catalysed by lactosylceramide 4-alpha-galactosyltransferase: A4GALT.

The pathway described above: Glycosphingolipid biosynthesis - globo and isoglobo series - Pan troglodytes (chimpanzee)
KEGG pathway ptr00603
Class: Metabolism > Glycan biosynthesis and metabolism

[Modules complete in this genome]
Glycosphingolipid biosynthesis, globo-series, LacCer => Gb4Cer (M00068)
